Sulfate assimilation in Pieris macdunnoughi

Class: Sulfur metabolism. Proteins placed by automatic annotation (unreviewed entries).

Member: sulfate adenylyltransferase (EC 2.7.7.4). Genes: PMACD_LOCUS11028 (A0A821V027)
  sulfate + ATP + H(+) = adenosine 5'-phosphosulfate + diphosphate [RHEA:18133]
